Organism: Setaria italica
Source: MapMan bin assignment (PLAZA 5.0)

Genes assigned to this bin (1):
- Seita.J011200

MapMan bin: Cellular respiration > oxidative phosphorylation > ATP synthase complex > membrane MF0 subcomplex > subunit b
Identifier: 2.4.6.1.2
Parent bin: Cellular respiration > oxidative phosphorylation > ATP synthase complex > membrane MF0 subcomplex
